Organism: Stenotrophomonas maltophilia K279a. Proteins placed by automatic annotation (unreviewed entries).

Other members. Genes: opgH (Smlt4133, B2FI10)

Pathway: osmoregulated periplasmic glucan (OPG) biosynthesis (glycan metabolism) in Stenotrophomonas maltophilia K279a.
